Organism: Theropithecus gelada. Proteins placed by automatic annotation (unreviewed entries).

Sub-pathway: CTP from UDP
Step 2 of 2: CTP synthase (glutamine hydrolyzing) (EC 6.3.4.2). Genes: CTPS2 (A0A8D2FHA5), CTPS1 (A0A8D2G2Q3)
  UTP + L-glutamine + ATP + H2O = CTP + L-glutamate + ADP + phosphate + 2 H(+) [RHEA:26426]

Pathway: CTP biosynthesis via de novo pathway (pyrimidine metabolism) in Theropithecus gelada.
